CTP biosynthesis via de novo pathway in Filimonas effusa

Class: Pyrimidine metabolism. Proteins placed by automatic annotation (unreviewed entries).

Sub-pathway: UDP from UMP (UMPK route)
Step 1 of 1: UMP kinase (EC 2.7.4.22). Genes: pyrH (ESB13_21390, A0A4Q1CZB2)
  UMP + ATP = UDP + ADP [RHEA:24400]

Sub-pathway: CTP from UDP
Step 2 of 2: CTP synthase (glutamine hydrolyzing) (EC 6.3.4.2). Genes: pyrG (ESB13_12025, A0A4Q1D4J8)
  UTP + L-glutamine + ATP + H2O = CTP + L-glutamate + ADP + phosphate + 2 H(+) [RHEA:26426]
  L-glutamine + H2O = L-glutamate + NH4(+) [RHEA:15889]
  UTP + NH4(+) + ATP = CTP + ADP + phosphate + 2 H(+) [RHEA:16597]
